# Glycosphingolipid biosynthesis - lacto and neolacto series - Bubalus bubalis (water buffalo)
KEGG pathway bbub00601
Organism: Bubalus bubalis (water buffalo) (Eukaryotes > Animals > Mammals > Artiodactyla)
The steps and any description are KEGG's general ones. This genome's genes are matched to them by orthology.
Class: Metabolism > Glycan biosynthesis and metabolism

Glycosphingolipid biosynthesis, lacto-series, LacCer => Lc4Cer (module M00070, complete in this genome):
Step 1: Lactosylceramide => Lc3Cer. UDP-N-acetyl-D-glucosamine + Lactosylceramide <=> UDP + Lc3Cer (R05971, EC 2.4.1.206). Catalysed by beta-1,3-N-acetylglucosaminyltransferase 5: B3GNT5 (102402441).
Step 2: Lc3Cer => Lc4Cer. UDP-D-galactose + Lc3Cer <=> UDP + Lc4Cer (R06006, EC 2.4.1.86). Catalysed by beta-1,3-galactosyltransferase 5: B3GALT5 (102395629); beta-1,3-galactosyltransferase 1: B3GALT1 (102409286); beta-1,3-galactosyltransferase 2: B3GALT2 (102397210).

Further reactions:
  Lc3Cer => Paragloboside. UDP-D-galactose + Lc3Cer <=> UDP + Paragloboside (R05977, EC 2.4.1.275, 2.4.1.-). Catalysed by beta-1,4-galactosyltransferase 1: B4GALT1 (102389487); beta-1,4-galactosyltransferase 2: B4GALT2 (102408682); beta-1,4-galactosyltransferase 3: B4GALT3 (102398964); beta-1,4-galactosyltransferase 4: B4GALT4 (102407421).
  Lc4Cer => 3'-isoLM1. CMP-N-acetylneuraminate + Lc4Cer <=> CMP + 3'-isoLM1 (R06153, EC 2.4.3.6). Catalysed by N-acetyllactosaminide alpha-2,3-sialyltransferase (sialyltransferase 6): ST3GAL3 (102394821); beta-galactoside alpha-2,3-sialyltransferase (sialyltransferase 4C): ST3GAL4 (102405845).
  Lc4Cer => IV2Fuc-Lc4Cer. GDP-L-fucose + Lc4Cer <=> GDP + IV2Fuc-Lc4Cer (R06156, EC 2.4.1.69). Catalysed by galactoside 2-L-fucosyltransferase 1/2: FUT2 (102393140), FUT1 (102395162), 102410181.
  IV2Fuc-Lc4Cer => Type IA glycolipid. UDP-N-acetyl-D-galactosamine + IV2Fuc-Lc4Cer <=> UDP + Type IA glycolipid (R06167, EC 2.4.1.40). Catalysed by histo-blood group ABO system transferase: ABO (102414923).
  IV2Fuc-Lc4Cer => Type IB glycolipid. UDP-D-galactose + IV2Fuc-Lc4Cer <=> UDP + Type IB glycolipid (R06168, EC 2.4.1.37). Catalysed by histo-blood group ABO system transferase: ABO.
  Lc4Cer => (Gal)3 (Glc)1 (GlcNAc)1 (Cer)1. UDP-D-galactose + Lc4Cer <=> UDP + G00038 (R06169, EC 2.4.1.87). Catalysed by N-acetyllactosaminide 3-alpha-galactosyltransferase: 123333796.
  (Gal)3 (Glc)1 (GlcNAc)1 (Cer)1 => Type IB glycolipid. GDP-L-fucose + G00038 <=> GDP + Type IB glycolipid (R06170, EC 2.4.1.69). Catalysed by galactoside 2-L-fucosyltransferase 1/2: FUT2, FUT1, 102410181.
  Paragloboside => nLc5Cer. UDP-N-acetyl-D-glucosamine + Paragloboside <=> UDP + nLc5Cer (R05975, EC 2.4.1.149). Catalysed by N-acetyllactosaminide beta-1,3-N-acetylglucosaminyltransferase: 102397471, B3GNT2 (102400497); beta-1,3-N-acetylglucosaminyltransferase 3: B3GNT3 (102400108); beta-1,3-N-acetylglucosaminyltransferase 4: B3GNT4 (102405446).
  nLc5Cer => nLc6Cer. UDP-D-galactose + nLc5Cer <=> UDP + nLc6Cer (R06033, EC 2.4.1.-). Catalysed by beta-1,4-galactosyltransferase 1: B4GALT1; beta-1,4-galactosyltransferase 3: B4GALT3; beta-1,4-galactosyltransferase 4: B4GALT4.
  nLc6Cer => nLc7Cer. UDP-N-acetyl-D-glucosamine + nLc6Cer <=> UDP + nLc7Cer (R05974, EC 2.4.1.149). Catalysed by N-acetyllactosaminide beta-1,3-N-acetylglucosaminyltransferase: 102397471, B3GNT2; beta-1,3-N-acetylglucosaminyltransferase 3: B3GNT3.
  nLc6Cer => VI2Fuc-nLc6. GDP-L-fucose + nLc6Cer <=> GDP + VI2Fuc-nLc6 (R06035, EC 2.4.1.69). Catalysed by galactoside 2-L-fucosyltransferase 1/2: FUT2, FUT1, 102410181.
  VI2Fuc-nLc6 => (Gal)3 (Glc)1 (GlcNAc)2 (LFuc)2 (Cer)1. GDP-L-fucose + VI2Fuc-nLc6 <=> GDP + G00081 (R06076, EC 2.4.1.152). Catalysed by 4-galactosyl-N-acetylglucosaminide 3-alpha-L-fucosyltransferase: FUT9 (102409102); galactoside alpha-1,3-fucosyltransferase 4: FUT4 (102400058).
  (Gal)3 (Glc)1 (GlcNAc)2 (LFuc)2 (Cer)1 => Trifucosyl Lewis y. GDP-L-fucose + G00081 <=> GDP + Trifucosyl Lewis y (R06227, EC 2.4.1.152, 2.4.1.-). Catalysed by 4-galactosyl-N-acetylglucosaminide 3-alpha-L-fucosyltransferase: FUT9; galactoside alpha-1,3-fucosyltransferase 4: FUT4.
  VI2Fuc-nLc6 => (Gal)4 (Glc)1 (GlcNAc)2 (LFuc)1 (Cer)1. UDP-D-galactose + VI2Fuc-nLc6 <=> UDP + G00083 (R06190, EC 2.4.1.37). Catalysed by histo-blood group ABO system transferase: ABO.
  VI2Fuc-nLc6 => (Gal)3 (GalNAc)1 (Glc)1 (GlcNAc)2 (LFuc)1 (Cer)1. UDP-N-acetyl-D-galactosamine + VI2Fuc-nLc6 <=> UDP + G00072 (R06193, EC 2.4.1.40). Catalysed by histo-blood group ABO system transferase: ABO.
  nLc6Cer => VI3NeuAc-nLc6Cer. CMP-N-acetylneuraminate + nLc6Cer <=> CMP + VI3NeuAc-nLc6Cer (R06037, EC 2.4.3.6). Catalysed by N-acetyllactosaminide alpha-2,3-sialyltransferase (sialyltransferase 10): ST3GAL6 (102399293).
  nLc6Cer => V3Fuc-nLc6Cer. GDP-L-fucose + nLc6Cer <=> GDP + V3Fuc-nLc6Cer (R06038, EC 2.4.1.152, 2.4.1.-). Catalysed by 4-galactosyl-N-acetylglucosaminide 3-alpha-L-fucosyltransferase: FUT9; galactoside alpha-1,3-fucosyltransferase 4: FUT4.
  V3Fuc-nLc6Cer => V3Fuc,III3Fuc-nLc6Cer. GDP-L-fucose + V3Fuc-nLc6Cer <=> GDP + V3Fuc,III3Fuc-nLc6Cer (R06221, EC 2.4.1.152, 2.4.1.-). Catalysed by 4-galactosyl-N-acetylglucosaminide 3-alpha-L-fucosyltransferase: FUT9; galactoside alpha-1,3-fucosyltransferase 4: FUT4.
  nLc6Cer => (Gal)3 (Glc)1 (GlcNAc)3 (Cer)1. UDP-N-acetyl-D-glucosamine + nLc6Cer <=> UDP + G00077 (R06189, EC 2.4.1.150). Catalysed by N-acetyllactosaminide beta-1,6-N-acetylglucosaminyltransferase: GCNT2 (102401082).
  nLc6Cer => III3Fuc-nLc6Cer. GDP-L-fucose + nLc6Cer <=> GDP + III3Fuc-nLc6Cer (R06230, EC 2.4.1.152, 2.4.1.-). Catalysed by 4-galactosyl-N-acetylglucosaminide 3-alpha-L-fucosyltransferase: FUT9; galactoside alpha-1,3-fucosyltransferase 4: FUT4.
  Paragloboside => IV3Gala-nLc4-Cer. UDP-D-galactose + Paragloboside <=> UDP + IV3Gala-nLc4-Cer (R05978, EC 2.4.1.87). Catalysed by N-acetyllactosaminide 3-alpha-galactosyltransferase: 123333796.
  IV3Gala-nLc4-Cer => Type II B antigen. GDP-L-fucose + IV3Gala-nLc4-Cer <=> GDP + Type II B antigen (R06027, EC 2.4.1.-). Catalysed by galactoside 2-L-fucosyltransferase 1/2: FUT2, FUT1, 102410181.
  Paragloboside => IV2Fuc-nLc4Cer. GDP-L-fucose + Paragloboside <=> GDP + IV2Fuc-nLc4Cer (R06024, EC 2.4.1.69). Catalysed by galactoside 2-L-fucosyltransferase 1/2: FUT2, FUT1, 102410181.
  IV2Fuc-nLc4Cer => Type II B antigen. UDP-D-galactose + IV2Fuc-nLc4Cer <=> UDP + Type II B antigen (R06029, EC 2.4.1.37). Catalysed by histo-blood group ABO system transferase: ABO.
  IV2Fuc-nLc4Cer => III3,IV2Fuc-nLc4Cer. GDP-L-fucose + IV2Fuc-nLc4Cer <=> GDP + III3,IV2Fuc-nLc4Cer (R06095, EC 2.4.1.152, 2.4.1.-). Catalysed by 4-galactosyl-N-acetylglucosaminide 3-alpha-L-fucosyltransferase: FUT9; galactoside alpha-1,3-fucosyltransferase 4: FUT4.
  IV2Fuc-nLc4Cer => Type II A antigen. UDP-N-acetyl-D-galactosamine + IV2Fuc-nLc4Cer <=> UDP + Type II A antigen (R06187, EC 2.4.1.40). Catalysed by histo-blood group ABO system transferase: ABO.
  Paragloboside => III3Fuc-nLc4Cer. GDP-L-fucose + Paragloboside <=> GDP + III3Fuc-nLc4Cer (R06025, EC 2.4.1.152, 2.4.1.-). Catalysed by 4-galactosyl-N-acetylglucosaminide 3-alpha-L-fucosyltransferase: FUT9; galactoside alpha-1,3-fucosyltransferase 4: FUT4.
  Paragloboside => Sialyl-3-paragloboside. CMP-N-acetylneuraminate + Paragloboside <=> CMP + Sialyl-3-paragloboside (R06026, EC 2.4.3.6). Catalysed by N-acetyllactosaminide alpha-2,3-sialyltransferase (sialyltransferase 10): ST3GAL6.
  Sialyl-3-paragloboside => 3',8'-LD1. CMP-N-acetylneuraminate + Sialyl-3-paragloboside <=> CMP + 3',8'-LD1 (R06032, EC 2.4.3.8). Catalysed by alpha-N-acetylneuraminate alpha-2,8-sialyltransferase (sialyltransferase 8A): ST8SIA1 (102401968).
  Sialyl-3-paragloboside => IV3NeuAc,III3Fuc-nLc4Cer. GDP-L-fucose + Sialyl-3-paragloboside <=> GDP + IV3NeuAc,III3Fuc-nLc4Cer (R06075, EC 2.4.1.-). Catalysed by galactoside alpha-1,3-fucosyltransferase 4: FUT4; galactoside alpha-1,3-fucosyltransferase 7: FUT7 (102400456).
  Sialyl-3-paragloboside => IV4GalNAcb-SPG ganglioside. Sialyl-3-paragloboside + UDP-N-acetyl-D-galactosamine <=> IV4GalNAcb-SPG ganglioside + UDP (R13169, EC 2.4.1.165). Catalysed by beta-1,4-N-acetylgalactosaminyltransferase 2: B4GALNT2 (102409195).
  Paragloboside => IV4Gala-nLc4-Cer. UDP-D-galactose + Paragloboside <=> UDP + IV4Gala-nLc4-Cer (R11375, EC 2.4.1.228). Catalysed by lactosylceramide 4-alpha-galactosyltransferase: A4GALT (123465734).
  Paragloboside => PX2. UDP-N-acetyl-D-galactosamine + Paragloboside <=> UDP + PX2 (R11378, EC 2.4.1.79). Catalysed by galactosylgalactosylglucosylceramide beta-D-acetylgalactosaminyltransferase: B3GALNT1 (102399951).
  Gal-TypeIIA glycolipid => Type IIIH glycolipid. GDP-L-fucose + Gal-TypeIIA glycolipid <=> GDP + Type IIIH glycolipid (R06031, EC 2.4.1.69). Catalysed by galactoside 2-L-fucosyltransferase 1/2: FUT2, FUT1, 102410181.
  Type IIIH glycolipid => Type IIIA glycolipid. UDP-N-acetyl-D-galactosamine + Type IIIH glycolipid <=> UDP + Type IIIA glycolipid (R06197, EC 2.4.1.40). Catalysed by histo-blood group ABO system transferase: ABO.
  nLc8Cer => (Gal)4 (Glc)1 (GlcNAc)3 (LFuc)1 (Cer)1. GDP-L-fucose + nLc8Cer <=> GDP + G00084 (R06039, EC 2.4.1.152, 2.4.1.-). Catalysed by 4-galactosyl-N-acetylglucosaminide 3-alpha-L-fucosyltransferase: FUT9; galactoside alpha-1,3-fucosyltransferase 4: FUT4.
  (Gal)4 (Glc)1 (GlcNAc)3 (LFuc)1 (Cer)1 => (Gal)4 (Glc)1 (GlcNAc)3 (LFuc)2 (Cer)1. GDP-L-fucose + G00084 <=> GDP + G00085 (R06222, EC 2.4.1.152, 2.4.1.-). Catalysed by 4-galactosyl-N-acetylglucosaminide 3-alpha-L-fucosyltransferase: FUT9; galactoside alpha-1,3-fucosyltransferase 4: FUT4.
  (Gal)4 (Glc)1 (GlcNAc)3 (LFuc)2 (Cer)1 => (Gal)4 (Glc)1 (GlcNAc)3 (LFuc)3 (Cer)1. GDP-L-fucose + G00085 <=> GDP + G00086 (R06224, EC 2.4.1.152, 2.4.1.-). Catalysed by 4-galactosyl-N-acetylglucosaminide 3-alpha-L-fucosyltransferase: FUT9; galactoside alpha-1,3-fucosyltransferase 4: FUT4.
  (Gal)4 (GalNAc)1 (Glc)1 (GlcNAc)2 (LFuc)1 (Cer)1 => (Gal)4 (GalNAc)1 (Glc)1 (GlcNAc)2 (LFuc)2 (Cer)1. GDP-L-fucose + G00073 <=> GDP + G00074 (R06041, EC 2.4.1.69). Catalysed by galactoside 2-L-fucosyltransferase 1/2: FUT2, FUT1, 102410181.
  (Gal)4 (GalNAc)1 (Glc)1 (GlcNAc)2 (LFuc)2 (Cer)1 => Type IIIAb. UDP-N-acetyl-D-galactosamine + G00074 <=> UDP + Type IIIAb (R06191, EC 2.4.1.40). Catalysed by histo-blood group ABO system transferase: ABO.
  GDP-L-fucose + iso-nLc8Cer <=> GDP + Monofucosyllactoisooctaosylceramide (R06085, EC 2.4.1.69). Catalysed by galactoside 2-L-fucosyltransferase 1/2: FUT2, FUT1, 102410181.
  GDP-L-fucose + Monofucosyllactoisooctaosylceramide <=> GDP + G00079 (R06086, EC 2.4.1.69). Catalysed by galactoside 2-L-fucosyltransferase 1/2: FUT2, FUT1, 102410181.
  GDP-L-fucose + iso-nLc8Cer <=> GDP + Monofucosyllactoisooctaosylceramide (R06089, EC 2.4.1.69). Catalysed by galactoside 2-L-fucosyltransferase 1/2: FUT2, FUT1, 102410181.
  GDP-L-fucose + Monofucosyllactoisooctaosylceramide <=> GDP + G00079 (R06090, EC 2.4.1.69). Catalysed by galactoside 2-L-fucosyltransferase 1/2: FUT2, FUT1, 102410181.

Modules complete in this genome:
  Glycosphingolipid biosynthesis, lacto-series, LacCer => Lc4Cer (M00070)
  Glycosphingolipid biosynthesis, neolacto-series, LacCer => nLc4Cer (M00071)
